A KEGG organism pathway
Organism: Candidatus Lokiarchaeum sp. GC14_75 (Prokaryotes > Archaea > Promethearchaeota > Lokiarchaeum)
Derived from the reference map by orthology, which does not show that the pathway is active here.

[Reactions]
* alpha-Aminopropiononitrile => Alanine. alpha-Aminopropiononitrile + 2 H2O <=> Alanine + Ammonia (R03542, EC 3.5.5.1). Catalysed by nitrilase: nitA (Lokiarch_49440).
* gamma-Amino-gamma-cyanobutanoate => Glutamate. gamma-Amino-gamma-cyanobutanoate + 2 H2O <=> Glutamate + Ammonia (R01887, EC 3.5.5.1). Catalysed by nitrilase: nitA.
* 3-Cyano-L-alanine => gamma-Glutamyl-beta-cyanoalanine. 3-Cyano-L-alanine + L-Glutamate <=> gamma-Glutamyl-beta-cyanoalanine + H2O (R03970, EC 2.3.2.2). Catalysed by gamma-glutamyltranspeptidase / glutathione hydrolase: Lokiarch_21090, Lokiarch_21450, ywrD (Lokiarch_32890).
* 3-Aminopropiononitrile => gamma-Glutamyl-beta-aminopropiononitrile. 3-Aminopropiononitrile + L-Glutamate <=> gamma-Glutamyl-beta-aminopropiononitrile + H2O (R03971, EC 2.3.2.2). Catalysed by gamma-glutamyltranspeptidase / glutathione hydrolase: Lokiarch_21090, Lokiarch_21450, ywrD.
* Dhurrin => (S)-4-Hydroxymandelonitrile. Dhurrin + H2O <=> (S)-4-Hydroxymandelonitrile + beta-D-Glucose (R10035, EC 3.2.1.21). Catalysed by beta-glucosidase: bglB_1 (Lokiarch_22090), bglB_2 (Lokiarch_30980); beta-glucosidase: bglA (Lokiarch_51150).
* Glycine <=> L-Serine. 5,10-Methylenetetrahydrofolate + Glycine + H2O <=> Tetrahydrofolate + L-Serine (R00945, EC 2.1.2.1). Catalysed by glycine hydroxymethyltransferase: glyA (Lokiarch_01070).
* Prunasin => Mandelonitrile. Prunasin + H2O <=> Mandelonitrile + D-Glucose (R02558, EC 3.2.1.21). Catalysed by beta-glucosidase: bglB_1, bglB_2; beta-glucosidase: bglA.
* Amygdalin => Prunasin. Prunasin + D-Glucose <=> Amygdalin + H2O (R02985, EC 3.2.1.21). Catalysed by beta-glucosidase: bglB_1, bglB_2; beta-glucosidase: bglA.
* Lotaustralin => (2R)-2-Hydroxy-2-methylbutanenitrile. Lotaustralin + H2O <=> (2R)-2-Hydroxy-2-methylbutanenitrile + beta-D-Glucose (R10039, EC 3.2.1.21). Catalysed by beta-glucosidase: bglB_1, bglB_2; beta-glucosidase: bglA.
* Linamarin => Acetone cyanohydrin. Linamarin + H2O <=> Acetone cyanohydrin + beta-D-Glucose (R10040, EC 3.2.1.21). Catalysed by beta-glucosidase: bglB_1, bglB_2; beta-glucosidase: bglA.

This pathway is Cyanoamino acid metabolism - Candidatus Lokiarchaeum sp. GC14_75.
KEGG pathway loki00460
Class: Metabolism > Metabolism of other amino acids
